Chorismate biosynthesis in Bombilactobacillus mellis

Class: Metabolic intermediate biosynthesis. Proteins placed by automatic annotation (unreviewed entries).

Sub-pathway: chorismate from D-erythrose 4-phosphate and phosphoenolpyruvate
Step 5 of 7: shikimate kinase (EC 2.7.1.71). Genes: aroI (JG29_01590, A0A0F4KXJ9)
  shikimate + ATP = 3-phosphoshikimate + ADP + H(+) [RHEA:13121]
Step 6 of 7: 3-phosphoshikimate 1-carboxyvinyltransferase (EC 2.5.1.19). Genes: aroA (JG29_01610, A0A0F4KWZ3)
  3-phosphoshikimate + phosphoenolpyruvate = 5-O-(1-carboxyvinyl)-3-phosphoshikimate + phosphate [RHEA:21256]
Step 7 of 7: chorismate synthase (EC 4.2.3.5). Genes: aroF (JG29_01620, A0A0F4KYM4)
  5-O-(1-carboxyvinyl)-3-phosphoshikimate = chorismate + phosphate [RHEA:21020]
